# COL4A5
Organism: Bos taurus

Receptors in cell-cell communication lists:
- ADGRG6: listed by ConnectomeDB2025; inferred from the human pair; PMID 25118328
- DDR1: listed by ConnectomeDB2025; inferred from the human pair; PMID 9659900
- DDR2: listed by ConnectomeDB2025; inferred from the human pair; PMID 9659900
- ITGA2 (Integrin alpha-2 (Fragment)): listed by ConnectomeDB2025; inferred from the human pair; PMID 10381815
- ITGB1 (Integrin beta-1): listed by ConnectomeDB2025; inferred from the human pair; PMID 10381815